Predicted complex RNF19B-WDR11
Organism: Homo sapiens
Complex Portal accession: CPX-15306

Components:
- RNF19B (E3 ubiquitin-protein ligase RNF19B, UniProt Q6ZMZ0)
- WDR11 (WD repeat-containing protein 11, UniProt Q9BZH6)

hu.MAP: huMAP3_08353.1
Evidence: machine learning method evidence used in automatic assertion (ECO:0008004)